Organism: Oryctolagus cuniculus. Proteins placed by automatic annotation (unreviewed entries).

Sub-pathway: UDP-alpha-D-xylose from UDP-alpha-D-glucuronate
Step 1 of 1: UDP-glucuronate decarboxylase (EC 4.1.1.35). Genes: ENSOCUG00000009982.4 (G1SYB3)
  UDP-alpha-D-glucuronate + H(+) = UDP-alpha-D-xylose + CO2 [RHEA:23916]

Pathway: UDP-alpha-D-xylose biosynthesis (nucleotide-sugar biosynthesis) in Oryctolagus cuniculus.
